Protein homeostasis > proteolysis > metallopeptidase activities > aminopeptidase activities > M17-class leucyl aminopeptidase (LAP)
Panicum hallii, MapMan bin assignment (PLAZA 5.0)

Identifier: 19.4.5.6.3
Parent bin: Protein homeostasis > proteolysis > metallopeptidase activities > aminopeptidase activities

Genes assigned to this bin (2):
- Pahal.1G238800
- Pahal.1G430100
